7,8-dihydroneopterin triphosphate biosynthesis in Roseospira navarrensis

Class: Cofactor biosynthesis. Proteins placed by automatic annotation (unreviewed entries).

Sub-pathway: 7,8-dihydroneopterin triphosphate from GTP
Step 1 of 1: GTP cyclohydrolase I (EC 3.5.4.16). Genes: folE (GHC57_14660, A0A7X2D4E1)
  GTP + H2O = 7,8-dihydroneopterin 3'-triphosphate + formate + H(+) [RHEA:17473]
